One subsystem of EMBL GEMs Ectothiorhodosinus mongolicus M9, a genome-scale metabolic model of Ectothiorhodosinus mongolicus M9: 5 reactions and 4 genes.
The model file names no subsystems; reactions are grouped by the subsystem or pathway that their identifiers have in BiGG, VMH, KEGG or MetaCyc, so a group may be only a fragment of its pathway.

1. Ribose-5-phosphate isomerase, EC 5.3.1.6
   Alpha-D-Ribose 5-phosphate <-> D-Ribulose 5-phosphate  (cytosol)
   Genes: WP_076754843.1

2. Ribulose 5-phosphate 3-epimerase, EC 5.1.3.1
   D-Ribulose 5-phosphate <-> D-Xylulose 5-phosphate  (cytosol)
   Genes: WP_076755403.1

3. Transketolase, EC 2.2.1.1
   Alpha-D-Ribose 5-phosphate + D-Xylulose 5-phosphate <-> Glyceraldehyde 3-phosphate + Sedoheptulose 7-phosphate  (cytosol)
   Genes: WP_076755950.1

4. Transaldolase, EC 2.2.1.2
   Glyceraldehyde 3-phosphate + Sedoheptulose 7-phosphate <-> D-Erythrose 4-phosphate + D-Fructose 6-phosphate  (cytosol)
   Genes: WP_076755827.1

5. Transketolase, EC 2.2.1.1
   D-Erythrose 4-phosphate + D-Xylulose 5-phosphate <-> D-Fructose 6-phosphate + Glyceraldehyde 3-phosphate  (cytosol)
   Genes: WP_076755950.1

Genes: WP_076755403.1, WP_076754843.1, WP_076755827.1, WP_076755950.1

Subsystem: Pentose phosphate pathway